# Pyrimidine metabolism - Streptomyces lavendulae subsp. lavendulae
KEGG pathway slx00240
Organism: Streptomyces lavendulae subsp. lavendulae (Prokaryotes > Bacteria > Actinomycetota > Streptomyces)
Derived from the reference map by orthology, which does not show that the pathway is active here.
Class: Metabolism > Nucleotide metabolism

## Pyrimidine deoxyribonucleotide biosynthesis, UDP => dTTP (module M00938, complete in this genome)
Step 1: UDP => dUDP. dUDP + Thioredoxin disulfide + H2O <=> Thioredoxin + UDP (R02018, EC 1.17.4.1). Catalysed by ribonucleoside-diphosphate reductase alpha chain: nrdJ (SLAV_10880), nrdZ (SLAV_13475); ribonucleoside-diphosphate reductase beta chain: nrdB (SLAV_13480).
Step 2: dUDP <=> dUTP. ATP + dUDP <=> ADP + dUTP (R02331, EC 2.7.4.6). Catalysed by nucleoside-diphosphate kinase: ndkA (SLAV_24525).
Step 3: dUTP => dUMP. dUTP + H2O <=> dUMP + Diphosphate (R02100, EC 3.6.1.23). Catalysed by dUTP diphosphatase: dut (SLAV_10525).
Step 4: dUMP => dTMP. 5,10-Methylenetetrahydrofolate + dUMP + NADPH + H+ <=> Tetrahydrofolate + dTMP + NADP+ (R06613, EC 2.1.1.148). Catalysed by thymidylate synthase (FAD): thyX (SLAV_11240).
Step 5: dTMP => dTDP. ATP + dTMP <=> ADP + dTDP (R02094, EC 2.7.4.9). Catalysed by dTMP kinase: tmk (SLAV_20775).
Step 6: dTDP <=> dTTP. ATP + dTDP <=> ADP + dTTP (R02093, EC 2.7.4.6). Catalysed by nucleoside-diphosphate kinase: ndkA.

## Pyrimidine ribonucleotide biosynthesis, UMP => UDP/UTP,CDP/CTP (module M00052, complete in this genome)
Step 1: UMP <=> UDP. ATP + UMP <=> ADP + UDP (R00158, EC 2.7.4.22). Catalysed by uridylate kinase: pyrH (SLAV_11625).
Step 2: UDP <=> UTP. ATP + UDP <=> ADP + UTP (R00156, EC 2.7.4.6). Catalysed by nucleoside-diphosphate kinase: ndkA.
Step 3: UTP => CTP. ATP + UTP + Ammonia <=> ADP + Orthophosphate + CTP (R00571, EC 6.3.4.2). Catalysed by CTP synthase: pyrG2 (SLAV_28565). Alternatively: ATP + UTP + L-Glutamine + H2O <=> ADP + Orthophosphate + CTP + L-Glutamate (R00573, EC 6.3.4.2). Catalysed by CTP synthase: pyrG2.
Step 4: CTP <=> CDP. ATP + CDP <=> ADP + CTP (R00570, EC 2.7.4.6). Catalysed by nucleoside-diphosphate kinase: ndkA.

## Deoxyribonucleotide biosynthesis, ADP/GDP/CDP/UDP => dATP/dGTP/dCTP/dUTP (module M00053, complete in this genome)
Step 1: ADP => dADP. dADP + Thioredoxin disulfide + H2O <=> Thioredoxin + ADP (R02017, EC 1.17.4.1). Catalysed by ribonucleoside-diphosphate reductase alpha chain: nrdJ, nrdZ; ribonucleoside-diphosphate reductase beta chain: nrdB.
Step 2: dADP => dATP. ATP + dADP <=> ADP + dATP (R01137, EC 2.7.4.6). Catalysed by nucleoside-diphosphate kinase: ndkA.
Step 3: New starting compound: GDP => dGDP. dGDP + Thioredoxin disulfide + H2O <=> GDP + Thioredoxin (R02019, EC 1.17.4.1). Catalysed by ribonucleoside-diphosphate reductase alpha chain: nrdJ, nrdZ; ribonucleoside-diphosphate reductase beta chain: nrdB.
Step 4: dGDP => dGTP. ATP + dGDP <=> ADP + dGTP (R01857, EC 2.7.4.6). Catalysed by nucleoside-diphosphate kinase: ndkA.
Step 5: New starting compound: CDP => dCDP. dCDP + Thioredoxin disulfide + H2O <=> Thioredoxin + CDP (R02024, EC 1.17.4.1). Catalysed by ribonucleoside-diphosphate reductase alpha chain: nrdJ, nrdZ; ribonucleoside-diphosphate reductase beta chain: nrdB.
Step 6: dCDP <=> dCTP. ATP + dCDP <=> ADP + dCTP (R02326, EC 2.7.4.6). Catalysed by nucleoside-diphosphate kinase: ndkA.
Step 7: New starting compound: UDP => dUDP. Reaction R02018 (nrdJ, nrdZ, nrdB), as in step 1 of module M00938.
Step 8: dUDP <=> dUTP. Reaction R02331 (ndkA), as in step 2 of module M00938.

## De novo pyrimidine biosynthesis, glutamine (+ PRPP) => UMP (module M00051, partly present)
Step 1: L-Glutamine => Carbamoyl phosphate. 2 ATP + L-Glutamine + HCO3- + H2O <=> 2 ADP + Orthophosphate + L-Glutamate + Carbamoyl phosphate (R00575, EC 6.3.5.5). Catalysed by carbamoyl-phosphate synthase large subunit: carB (SLAV_30110); carbamoyl-phosphate synthase small subunit: carA (SLAV_30105).
Step 2: Carbamoyl phosphate => N-Carbamoyl-L-aspartate. Carbamoyl phosphate + L-Aspartate <=> Orthophosphate + N-Carbamoyl-L-aspartate (R01397, EC 2.1.3.2). Catalysed by aspartate carbamoyltransferase catalytic subunit: pyrB (SLAV_30090).
Step 3: N-Carbamoyl-L-aspartate <=> (S)-Dihydroorotate. (S)-Dihydroorotate + H2O <=> N-Carbamoyl-L-aspartate (R01993, EC 3.5.2.3). Catalysed by dihydroorotase: pyrC (SLAV_30095).
Step 4: (S)-Dihydroorotate <=> Orotate. (S)-Dihydroorotate + Quinone <=> Orotate + Hydroquinone (R01868, EC 1.3.5.2). Catalysed by dihydroorotate dehydrogenase: pyrD (SLAV_30115).
Step 5: Orotate + 5-Phospho-alpha-D-ribose 1-diphosphate <=> Orotidine 5'-phosphate. Orotidine 5'-phosphate + Diphosphate <=> Orotate + 5-Phospho-alpha-D-ribose 1-diphosphate (R01870, EC 2.4.2.10). Catalysed by orotate phosphoribosyltransferase: pyrE (SLAV_20320).
Step 6: Orotidine 5'-phosphate => UMP. Orotidine 5'-phosphate <=> UMP + CO2 (R00965, EC 4.1.1.23). Catalysed by orotidine-5'-phosphate decarboxylase: SLAV_30120.

## Pyrimidine degradation, uracil => beta-alanine, thymine => 3-aminoisobutanoate (module M00046, partly present)
Step 1: Uracil <=> 5,6-Dihydrouracil. Reaction R00978 or R00977. No gene is listed for this step.
Step 2: 5,6-Dihydrouracil <=> 3-Ureidopropionate. 5,6-Dihydrouracil + H2O <=> 3-Ureidopropionate (R02269, EC 3.5.2.2). Catalysed by dihydropyrimidinase: SLAV_08495.
Step 3: 3-Ureidopropionate => beta-Alanine. 3-Ureidopropionate + H2O <=> beta-Alanine + CO2 + Ammonia (R00905, EC 3.5.1.6). Catalysed by beta-ureidopropionase: SLAV_08505; beta-ureidopropionase / N-carbamoyl-L-amino-acid hydrolase: amaB (SLAV_22695).
Step 4: New starting compound: Thymine <=> (R)-5,6-Dihydrothymine. Reaction R01415 or R11026. No gene is listed for this step.
Step 5: (R)-5,6-Dihydrothymine <=> (R)-3-Ureidoisobutyrate. (R)-5,6-Dihydrothymine + H2O <=> (R)-3-Ureidoisobutyrate (R03055, EC 3.5.2.2). Catalysed by dihydropyrimidinase: SLAV_08495.
Step 6: (R)-3-Ureidoisobutyrate => (R)-3-Amino-2-methylpropanoate. (R)-3-Ureidoisobutyrate + H2O <=> (R)-3-Amino-2-methylpropanoate + CO2 + Ammonia (R04666, EC 3.5.1.6). Catalysed by beta-ureidopropionase: SLAV_08505; beta-ureidopropionase / N-carbamoyl-L-amino-acid hydrolase: amaB.

## Further reactions
  3-Oxopropanoate => 3-Hydroxypropanoate. 3-Hydroxypropanoate + NADP+ <=> 3-Oxopropanoate + NADPH + H+ (R09289, EC 1.1.1.-). Catalysed by 3-hydroxypropanoate dehydrogenase: rutE (SLAV_14290).
  Uracil => UMP. UMP + Diphosphate <=> Uracil + 5-Phospho-alpha-D-ribose 1-diphosphate (R00966, EC 2.4.2.9). Catalysed by uracil phosphoribosyltransferase: upp1 (SLAV_18545), upp2 (SLAV_40145); pyrimidine operon attenuation protein / uracil phosphoribosyltransferase: pyrR (SLAV_30085).
  UMP => Uridine. UMP + H2O <=> Uridine + Orthophosphate (R00963, EC 3.1.3.5). Catalysed by 5'-nucleotidase: yhcR1 (SLAV_05045), yhcR2 (SLAV_17915); 5'-nucleotidase: nagD (SLAV_23685); 5'/3'-nucleotidase: surE (SLAV_03165).
  Uracil <=> Pseudouridine 5'-phosphate. Uracil + D-Ribose 5-phosphate <=> Pseudouridine 5'-phosphate + H2O (R01055, EC 4.2.1.70). Catalysed by pseudouridylate synthase: psuG1 (SLAV_27710), psuG2 (SLAV_40130).
  Uridine => Uracil. Uridine + H2O <=> Uracil + D-Ribose (R01080, EC 3.2.2.3). Catalysed by inosine/uridine nucleosidase: rihA (SLAV_35165).
  dUMP => dUDP. ATP + dUMP <=> ADP + dUDP (R02098, EC 2.7.4.9). Catalysed by dTMP kinase: tmk.
  dUMP => Deoxyuridine. dUMP + H2O <=> Deoxyuridine + Orthophosphate (R02102, EC 3.1.3.5). Catalysed by 5'-nucleotidase: yhcR1, yhcR2; 5'-nucleotidase: nagD; 5'/3'-nucleotidase: surE.
  Deoxyuridine => dUMP. ATP + Deoxyuridine <=> ADP + dUMP (R02099, EC 2.7.1.21). Catalysed by thymidine kinase: tdk (SLAV_10660).
  Deoxyuridine <=> Uracil. Deoxyuridine + Orthophosphate <=> Uracil + 2-Deoxy-D-ribose 1-phosphate (R02484, EC 2.4.2.4). Catalysed by thymidine phosphorylase: pdp (SLAV_15100).
  dTMP => Thymidine. dTMP + H2O <=> Thymidine + Orthophosphate (R01569, EC 3.1.3.5). Catalysed by 5'-nucleotidase: yhcR1, yhcR2; 5'-nucleotidase: nagD; 5'/3'-nucleotidase: surE.
  Thymidine => dTMP. ATP + Thymidine <=> ADP + dTMP (R01567, EC 2.7.1.21). Catalysed by thymidine kinase: tdk.
  Thymidine <=> Thymine + 2-Deoxy-D-ribose 1-phosphate. Thymidine + Orthophosphate <=> Thymine + 2-Deoxy-D-ribose 1-phosphate (R01570, EC 2.4.2.4). Catalysed by thymidine phosphorylase: pdp.
  dTTP => dTMP. dTTP + H2O <=> dTMP + Diphosphate (R11323, EC 3.6.1.-). Catalysed by nucleoside triphosphate pyrophosphatase: maf (SLAV_14925).
  UTP => UMP. UTP + H2O <=> UMP + Diphosphate (R00662, EC 3.6.1.-). Catalysed by nucleoside triphosphate pyrophosphatase: maf.
  CTP => CMP. CTP + H2O <=> CMP + Diphosphate (R00515, EC 3.6.1.-). Catalysed by nucleoside triphosphate pyrophosphatase: maf.
  Cytosine => Uracil. Cytosine + H2O <=> Uracil + Ammonia (R00974, EC 3.5.4.1). Catalysed by cytosine/creatinine deaminase: atzC1 (SLAV_16115), codA2 (SLAV_20545).
  CMP => Cytidine. CMP + H2O <=> Cytidine + Orthophosphate (R00511, EC 3.1.3.5). Catalysed by 5'-nucleotidase: yhcR1, yhcR2; 5'-nucleotidase: nagD; 5'/3'-nucleotidase: surE.
  CMP <=> CDP. ATP + CMP <=> ADP + CDP (R00512, EC 2.7.4.25). Catalysed by CMP/dCMP kinase: cmk (SLAV_28660).
  dCMP => Deoxycytidine. dCMP + H2O <=> Deoxycytidine + Orthophosphate (R01664, EC 3.1.3.5). Catalysed by 5'-nucleotidase: yhcR1, yhcR2; 5'-nucleotidase: nagD; 5'/3'-nucleotidase: surE.
  dCMP <=> dCDP. ATP + dCMP <=> ADP + dCDP (R01665, EC 2.7.4.25). Catalysed by CMP/dCMP kinase: cmk.
  2'-Deoxy-5-hydroxymethylcytidine-5'-diphosphate => 2'-Deoxy-5-hydroxymethylcytidine-5'-triphosphate. 2'-Deoxy-5-hydroxymethylcytidine-5'-diphosphate + ATP <=> 2'-Deoxy-5-hydroxymethylcytidine-5'-triphosphate + ADP (R00139, EC 2.7.4.6). Catalysed by nucleoside-diphosphate kinase: ndkA.
  Deoxycytidine => Deoxyuridine. Deoxycytidine + H2O <=> Deoxyuridine + Ammonia (R02485, EC 3.5.4.5). Catalysed by cytidine deaminase: cdd (SLAV_15105).
  dCTP => dUTP. dCTP + H2O <=> dUTP + Ammonia (R02325, EC 3.5.4.13). Catalysed by dCTP deaminase: dcd (SLAV_20210).
  Cytidine => Uridine. Cytidine + H2O <=> Uridine + Ammonia (R01878, EC 3.5.4.5). Catalysed by cytidine deaminase: cdd.
  5-Methylcytosine => Thymine. 5-Methylcytosine + H2O <=> Thymine + Ammonia (R01411, EC 3.5.4.1). Catalysed by cytosine/creatinine deaminase: atzC1, codA2.
  2',3'-Cyclic UMP => 3'-UMP. 2',3'-Cyclic UMP + H2O <=> 3'-UMP (R03538, EC 3.1.4.16). Catalysed by 2',3'-cyclic-nucleotide 2'-phosphodiesterase / 3'-nucleotidase: cpdB (SLAV_27515).
  3'-UMP => Uridine. 3'-UMP + H2O <=> Uridine + Orthophosphate (R01877, EC 3.1.3.6). Catalysed by 2',3'-cyclic-nucleotide 2'-phosphodiesterase / 3'-nucleotidase: cpdB; 5'/3'-nucleotidase: surE.
  2',3'-Cyclic CMP => 3'-CMP. 2',3'-Cyclic CMP + H2O <=> 3'-CMP (R03929, EC 3.1.4.16). Catalysed by 2',3'-cyclic-nucleotide 2'-phosphodiesterase / 3'-nucleotidase: cpdB.
  3'-CMP => Cytidine. 3'-CMP + H2O <=> Cytidine + Orthophosphate (R02370, EC 3.1.3.6). Catalysed by 2',3'-cyclic-nucleotide 2'-phosphodiesterase / 3'-nucleotidase: cpdB; 5'/3'-nucleotidase: surE.

## Modules complete in this genome
  Pyrimidine ribonucleotide biosynthesis, UMP => UDP/UTP,CDP/CTP (M00052)
  Deoxyribonucleotide biosynthesis, ADP/GDP/CDP/UDP => dATP/dGTP/dCTP/dUTP (M00053)
  Pyrimidine deoxyribonucleotide biosynthesis, UDP => dTTP (M00938)
